Drug metabolism in Enterococcus avium ATCC 14025
Subsystem of AGORA2 Enterococcus avium ATCC 14025, a genome-scale metabolic model of Enterococcus avium ATCC 14025, version 2.01. It holds 5 reactions and 3 genes.

1. Chloramphenicol Microbiota nitroreduction
   Chloramphenicol + H+ + NADPH <-> H2O + NADP+ + Nitrosochloramphenicol  (cytosol)
   Genes: 1140002.4.4452.peg

2. Clonazepam Microbiota nitroreduction
   Clonazepam + 3 H+ + 3 NADPH <-> 7-Aminoclonazepam + 2 H2O + 3 NADP+  (cytosol)
   Genes: 1140002.4.4452.peg

3. Cytidine Deaminase (Gemcitabine)
   Gemcitabine + H2O + H+ -> 2,2-Difluorodeoxyuridine + Ammonium  (cytosol)
   Genes: 1140002.4.4391.peg

4. B-Galactosidase (Lactulose), Extracellular
   H2O + Lactulose -> D-Fructose + D-Galactose  (extracellular space)
   Genes: 1140002.4.1691_8.peg

5. Nitrazepam Microbiota nitroreduction
   3 H+ + 3 NADPH + Nitrazepam, Benzalin, Neozepam <-> 7-Amino Nitrozepam + 2 H2O + 3 NADP+  (cytosol)
   Genes: 1140002.4.4452.peg

Genes: 1140002.4.4452.peg, 1140002.4.4391.peg, 1140002.4.1691_8.peg